# Lysine biosynthesis - Gemmata massiliana
KEGG pathway gms00300
Organism: Gemmata massiliana (Prokaryotes > Bacteria > Planctomycetota > Gemmata)
The steps and any description are KEGG's general ones. This genome's genes are matched to them by orthology.
Class: Metabolism > Amino acid metabolism

Lysine biosynthesis, DAP aminotransferase pathway, aspartate => lysine (module M00527, complete in this genome):
(1) L-Aspartate => 4-Phospho-L-aspartate. ATP + L-Aspartate <=> ADP + 4-Phospho-L-aspartate (R00480, EC 2.7.2.4). Catalysed by aspartate kinase: SOIL9_30270.
(2) 4-Phospho-L-aspartate => L-Aspartate 4-semialdehyde. L-Aspartate 4-semialdehyde + Orthophosphate + NADP+ <=> 4-Phospho-L-aspartate + NADPH + H+ (R02291, EC 1.2.1.11). Catalysed by aspartate-semialdehyde dehydrogenase: SOIL9_59370.
(3) L-Aspartate 4-semialdehyde => (2S,4S)-4-Hydroxy-2,3,4,5-tetrahydrodipicolinate. L-Aspartate 4-semialdehyde + Pyruvate <=> (2S,4S)-4-Hydroxy-2,3,4,5-tetrahydrodipicolinate + H2O (R10147, EC 4.3.3.7). Catalysed by 4-hydroxy-tetrahydrodipicolinate synthase: SOIL9_10780, SOIL9_54760.
(4) (2S,4S)-4-Hydroxy-2,3,4,5-tetrahydrodipicolinate => 2,3,4,5-Tetrahydrodipicolinate. 2,3,4,5-Tetrahydrodipicolinate + NAD+ + H2O <=> (2S,4S)-4-Hydroxy-2,3,4,5-tetrahydrodipicolinate + NADH + H+ (R04198, EC 1.17.1.8). Catalysed by 4-hydroxy-tetrahydrodipicolinate reductase: SOIL9_03010. Alternatively: 2,3,4,5-Tetrahydrodipicolinate + NADP+ + H2O <=> (2S,4S)-4-Hydroxy-2,3,4,5-tetrahydrodipicolinate + NADPH + H+ (R04199, EC 1.17.1.8). Catalysed by 4-hydroxy-tetrahydrodipicolinate reductase: SOIL9_03010.
(5) 2,3,4,5-Tetrahydrodipicolinate <=> LL-2,6-Diaminoheptanedioate. LL-2,6-Diaminoheptanedioate + 2-Oxoglutarate <=> 2,3,4,5-Tetrahydrodipicolinate + L-Glutamate + H2O (R07613, EC 2.6.1.83). Catalysed by LL-diaminopimelate aminotransferase: SOIL9_66820.
(6) LL-2,6-Diaminoheptanedioate <=> meso-2,6-Diaminoheptanedioate (R02735, EC 5.1.1.7). Catalysed by diaminopimelate epimerase: SOIL9_28600.
(7) meso-2,6-Diaminoheptanedioate => L-Lysine. meso-2,6-Diaminoheptanedioate <=> L-Lysine + CO2 (R00451, EC 4.1.1.20). Catalysed by diaminopimelate decarboxylase: SOIL9_04340.

Further reactions:
* 2-Oxoadipate <=> L-2-Aminoadipate. L-2-Aminoadipate + 2-Oxoglutarate <=> 2-Oxoadipate + L-Glutamate (R01939, EC 2.6.1.39). Catalysed by 2-aminoadipate transaminase: SOIL9_65050.
* N-Succinyl-2-L-amino-6-oxoheptanedioate <=> N-Succinyl-LL-2,6-diaminoheptanedioate. N-Succinyl-LL-2,6-diaminoheptanedioate + 2-Oxoglutarate <=> N-Succinyl-2-L-amino-6-oxoheptanedioate + L-Glutamate (R04475, EC 2.6.1.17). Catalysed by acetylornithine/N-succinyldiaminopimelate aminotransferase: SOIL9_21890.
* L-Homoserine <=> L-Aspartate 4-semialdehyde. L-Homoserine + NAD+ <=> L-Aspartate 4-semialdehyde + NADH + H+ (R01773, EC 1.1.1.3). Catalysed by homoserine dehydrogenase: SOIL9_67150.
* L-Homoserine <=> L-Aspartate 4-semialdehyde. L-Homoserine + NADP+ <=> L-Aspartate 4-semialdehyde + NADPH + H+ (R01775, EC 1.1.1.3). Catalysed by homoserine dehydrogenase: SOIL9_67150.

Modules complete in this genome:
* Lysine biosynthesis, DAP aminotransferase pathway, aspartate => lysine (M00527)
